Protoporphyrin-IX biosynthesis in Brachionus plicatilis

Class: Porphyrin-containing compound metabolism. Proteins placed by automatic annotation (unreviewed entries).

Sub-pathway: 5-aminolevulinate from glycine
Step 1 of 1: 5-aminolevulinate synthase (EC 2.3.1.37). Genes: BpHYR1_002217 (A0A3M7SEF1)
  succinyl-CoA + glycine + H(+) = 5-aminolevulinate + CO2 + CoA [RHEA:12921]

Sub-pathway: coproporphyrinogen-III from 5-aminolevulinate
Step 1 of 4: porphobilinogen synthase (EC 4.2.1.24). Genes: BpHYR1_011268 (A0A3M7QTN8)
  2 5-aminolevulinate = porphobilinogen + 2 H2O + H(+) [RHEA:24064]
Step 4 of 4: uroporphyrinogen decarboxylase (EC 4.1.1.37). Genes: BpHYR1_051583 (A0A3M7PPY9)
  uroporphyrinogen III + 4 H(+) = coproporphyrinogen III + 4 CO2 [RHEA:19865]

Sub-pathway: protoporphyrin-IX from protoporphyrinogen-IX
Step 1 of 1: protoporphyrinogen oxidase (EC 1.3.3.4). Genes: BpHYR1_041637 (A0A3M7STL4)
  protoporphyrinogen IX + 3 O2 = protoporphyrin IX + 3 H2O2 [RHEA:25576]

Not placed at a step:
Other members. Genes: BpHYR1_042985 (A0A3M7PP63), BpHYR1_031314 (A0A3M7QSA9), BpHYR1_022705 (A0A3M7T737)
